Folate metabolism in Pantoea agglomerans MP2
Subsystem of AGORA2 Pantoea agglomerans MP2, a genome-scale metabolic model of Pantoea agglomerans MP2, version 2.01. It holds 21 reactions and 15 genes.
Reactions are grouped by the subsystem they have in other AGORA2 strains.

reaction | equation | compartment | EC | gene rule | PMID
4-amino-4-deoxychorismate synthase | chorismate + L-glutamine => 4-amino-4-deoxychorismate + L-glutamate | cytoplasm | 2.6.1.85 | Pantoea_agglomerans_MP2__.RAST.CDS.3660 or Pantoea_agglomerans_MP2__.RAST.CDS.2242 or Pantoea_agglomerans_MP2__.RAST.CDS.2241 or Pantoea_agglomerans_MP2__.RAST.CDS.2323 | -
4-aminobenzoate synthase | 4-amino-4-deoxychorismate => 4-Aminobenzoate + H+ + Pyruvate | cytoplasm | 4.1.3.38 | Pantoea_agglomerans_MP2__.RAST.CDS.1626 | -
dihydropteroate synthase | 2-Amino-4-hydroxy-6-hydroxymethyl-7,8-dihydropteridine + 4-Aminobenzoate => Dihydropteroate + H2O | cytoplasm | 2.5.1.15 | Pantoea_agglomerans_MP2__.RAST.CDS.4418 | -
dihydrofolate synthase | ATP + Dihydropteroate + L-glutamate => ADP + 7,8-Dihydrofolate + H+ + phosphate | cytoplasm | 6.3.2.12 | Pantoea_agglomerans_MP2__.RAST.CDS.2895 and Pantoea_agglomerans_MP2__.RAST.CDS.2895 | -
dihydrofolate reductase | 7,8-Dihydrofolate + NADP+ <=> Folate + NADPH | cytoplasm | 1.5.1.3 | Pantoea_agglomerans_MP2__.RAST.CDS.800 | -
Dihydrofolate Reductase | 7,8-Dihydrofolate + H+ + NADPH <=> NADP+ + 5,6,7,8-Tetrahydrofolate | cytoplasm | 1.5.1.3 | Pantoea_agglomerans_MP2__.RAST.CDS.800 | -
TetrahydrofolateL-glutamate gamma-ligase (ADP-forming) | ATP + L-glutamate + 5,6,7,8-Tetrahydrofolate => ADP + H+ + phosphate + Tetrahydrofolyl-[Glu](2) | cytoplasm | 6.3.2.17 | Pantoea_agglomerans_MP2__.RAST.CDS.2895 and Pantoea_agglomerans_MP2__.RAST.CDS.2895 | -
dihydropteroate synthase | 2-Amino-4-hydroxy-6-hydroxymethyl-7,8-dihydropteridine diphosphate + 4-Aminobenzoate => Dihydropteroate + Diphosphate | cytoplasm | 2.5.1.15 | Pantoea_agglomerans_MP2__.RAST.CDS.4418 | -
Folylpolyglutamate Synthetase (10Fthf) | 10-Formyltetrahydrofolate + ATP + 4 L-glutamate => 10-formyltetrahydrofolate-[Glu](5) + ADP + 3 H2O + H+ + phosphate | cytoplasm | 6.3.2.17 | Pantoea_agglomerans_MP2__.RAST.CDS.2895 and Pantoea_agglomerans_MP2__.RAST.CDS.2895 | -
alkaline phosphatase (Dihydroneopterin) | 7,8-dihydroneopterin 3-triphosphate(4-) + 3 H2O => Dihydroneopterin + 2 H+ + 3 phosphate | cytoplasm | 3.1.3.1 | - | -
dihydroneopterin aldolase | Dihydroneopterin => 2-Amino-4-hydroxy-6-hydroxymethyl-7,8-dihydropteridine + glycolaldehyde | cytoplasm | 4.1.2.25 | Pantoea_agglomerans_MP2__.RAST.CDS.3442 | -
2-amino-4-hydroxy-6-hydroxymethyldihydropteridine diphosphokinase | 2-Amino-4-hydroxy-6-hydroxymethyl-7,8-dihydropteridine + ATP => 2-Amino-4-hydroxy-6-hydroxymethyl-7,8-dihydropteridine diphosphate + AMP + H+ | cytoplasm | 2.7.6.3 | Pantoea_agglomerans_MP2__.RAST.CDS.891 | -
5-Formethyltetrahydrofolate Cyclo-Ligase | 5-formyltetrahydrofolate(2-) + ATP => ADP + 5,10-Methenyltetrahydrofolate + phosphate | cytoplasm | 6.3.3.2 | Pantoea_agglomerans_MP2__.RAST.CDS.3310 | -
Methenyltetrahydrofolate Cyclohydrolase | H2O + 5,10-Methenyltetrahydrofolate <=> 10-Formyltetrahydrofolate + H+ | cytoplasm | 3.5.4.9 | Pantoea_agglomerans_MP2__.RAST.CDS.1167 and Pantoea_agglomerans_MP2__.RAST.CDS.1167 | -
formyltetrahydrofolate deformylase | 10-Formyltetrahydrofolate + H2O => Formate + H+ + 5,6,7,8-Tetrahydrofolate | cytoplasm | 3.5.1.10 | Pantoea_agglomerans_MP2__.RAST.CDS.2277 | -
Methylenetetrahydrofolate Dehydrogenase (NADP) | 5,10-Methylenetetrahydrofolate + NADP+ <=> 5,10-Methenyltetrahydrofolate + NADPH | cytoplasm | 1.5.1.5 | Pantoea_agglomerans_MP2__.RAST.CDS.1167 and Pantoea_agglomerans_MP2__.RAST.CDS.1167 | -
methylenetetrahydrofolate reductase NADPH2 | 5-Methyltetrahydrofolate + NADP+ <=> 2 H+ + 5,10-Methylenetetrahydrofolate + NADPH | cytoplasm | 1.5.1.20 | Pantoea_agglomerans_MP2__.RAST.CDS.3874 | -
GTP 7, 8-8, 9-Dihydrolase | GTP + H2O => Formamidopyrimidine nucleoside triphosphate | cytoplasm | 3.5.4.16 | Pantoea_agglomerans_MP2__.RAST.CDS.2795 | -
Formamidopyrimidine Nucleoside Triphosphate 7, 8-8, 9-Dihydrolase | Formamidopyrimidine nucleoside triphosphate + H2O => 2,5-Diaminopyrimidine nucleoside triphosphate + Formate + H+ | cytoplasm | 3.5.4.16 | Pantoea_agglomerans_MP2__.RAST.CDS.2795 | -
GTP 7, 8-8, 9-Dihydrolase | 2,5-Diaminopyrimidine nucleoside triphosphate => 2,5-Diamino-6-(5-triphosphoryl-3,4-trihydroxy-2-oxopentyl)- amino-4-oxopyrimidine | cytoplasm | 3.5.4.16 | Pantoea_agglomerans_MP2__.RAST.CDS.2795 | -
2-Amino-4-Hydroxy-6- (Erythro-1, 2, 3-Trihydroxypropyl) Dihydropteridine Triphosphate 7, 8-8, 9-Dihydrolase | 7,8-dihydroneopterin 3-triphosphate(4-) + H2O => 2,5-Diamino-6-(5-triphosphoryl-3,4-trihydroxy-2-oxopentyl)- amino-4-oxopyrimidine | cytoplasm | 3.5.4.16 | Pantoea_agglomerans_MP2__.RAST.CDS.2795 | -